MapMan bin: Cell cycle organisation > DNA replication > elongation > DNA polymerase epsilon complex > non-catalytic component Dpb4
Species: Schrenkiella parvula
Database: MapMan bin assignment (PLAZA 5.0)
Identifier: 13.2.3.3.3
Parent bin: Cell cycle organisation > DNA replication > elongation > DNA polymerase epsilon complex

Genes assigned to this bin (1):
- Sp4g10260
